Calvin-Benson-Bassham cycle

Organism: Musa balbisiana
Source: MbalbisianaCyc enzyme list, placed on PMN pathways by enzyme name (computationally predicted pathway/genome database)

Identifier: CALVIN-PWY
Synonyms: photosynthetic dark reactions; photosynthetic CO2 fixation; reductive pentose phosphate pathway; Calvin cycle; photosynthesis - dark reaction; carbon fixation; Calvin-Benson cycle
Pathway class: Autotrophic CO2 Fixation; Sugar Biosynthesis
Part of: oxygenic photosynthesis
Evidence in the reference record: computational

Summary (from the reference record of this pathway):
General Information: Rubisco (ribulose bisphosphate carboxylase/oxygenase) is a bifunctional enzyme that catalyzes both the carboxylation and oxygenation of D-ribulose-1,5-bisphosphate (RuBP). The carboxylation process is generally known as CO2 fixation (this pathway) whereas the oxygenation process is known as photorespiration (photorespiration). This pathway is the only pathway in plants that can catalyze the net fixation of CO2. Indeed, globally through the action of the metabolic process, three molecules CO2 are combined along with one Pi into a three-carbon sugar phosphate (D-glyceraldehyde 3-phosphate and glycerone phosphate, which interconvert and are also known as triose-P). This cycle occurs in the stroma of the chloroplasts. It is composed of 13 reactions catalyzed by 11 enzymes. The pathway has three distinct phases: (i) one of the major steps of the pathway is the carboxylation of RuBP by Rubisco into two molecules of 3-phospho-D-glycerate; (ii) the reduction of 3-phospho-D-glycerate into triose-P; and (iii) the regeneration of the primary acceptor RuBP. As a result, it takes three turns of the cycle to generate one net molecule of triose-P. This triose-P can have several fates: it can be used (i) to generate more RuBP (five turns of the cycle will generate an additional RuBP molecule if triose-P is reinvested); (ii) to produce starch in the chloroplast (see starch biosynthesis); (iii) to produce sucrose (see PWYQT-4428); or (iv) to be converted into 3-phospho-D-glycerate, thereby generating ATP and reductant [NAD(P)H] (Note: the latter two conversions occur in the cytosol and require triose-P to be exported from the chloroplast via the phosphate translocator in exchange from Pi from the cytosol). The Calvin cycle has many regulatory points of control, some of which are reviewed in. Three factors will be noted here that determine the rate of cycling of the pathway: (i) the rate of utilization of triose-P for the synthesis of carbohydrates and other compounds, (ii) light by way of the electron transport at the level of the redox regulation by the thioredoxin system, the modulation of enzymatic activity by NADPH and ATP, and changes in stromal pH and Mg2+; and (iii) the regulation of Rubisco by CO2 (of which the regulation by CPDQT-10 is an element; see CA1P biosynthesis).

Reactions in order:
1. glycerone phosphate + D-glyceraldehyde 3-phosphate <=> β-D-fructofuranose 1,6-bisphosphate (EC 4.1.2.13; F16ALDOLASE-RXN)
   enzyme: fructose-bisphosphate aldolase, encoded by ITC1587_BCHR5_G13862, ITC1587_BCHR5_G14394, ITC1587_BCHR6_G15626, ITC1587_BCHR3_G06239, ITC1587_BCHR6_G16376, ITC1587_BCHRUN_RANDOM_G37374, ITC1587_BCHR11_G33290, ITC1587_BCHR8_G21572, ITC1587_BCHR8_G22099, ITC1587_BCHR11_G34387, ITC1587_BCHR8_G22223, ITC1587_BCHR8_G23218
   follows step 9
2. β-D-fructofuranose 1,6-bisphosphate + H2O => β-D-fructofuranose 6-phosphate + phosphate (EC 3.1.3.11; F16BDEPHOS-RXN; location: periplasm (sensu Gram-negative Bacteria), cytosol)
   enzyme: fructose-1,6-bisphosphatase, encoded by ITC1587_BCHR10_G28448, ITC1587_BCHR5_G14457, ITC1587_BCHR11_G33666, ITC1587_BCHR8_G22127, ITC1587_BCHR1_G01480
3. β-D-fructofuranose 6-phosphate + D-glyceraldehyde 3-phosphate <=> D-erythrose 4-phosphate + D-xylulose 5-phosphate (EC 2.2.1.1; 2TRANSKETO-RXN)
   enzyme: transketolase, encoded by ITC1587_BCHR9_G27338, ITC1587_BCHR3_G06195, ITC1587_BCHR3_G06200, ITC1587_BCHRUN_RANDOM_G36196, ITC1587_BCHR11_G31869, ITC1587_BCHRUN_RANDOM_G39504, ITC1587_BCHR1_G01735
4. D-xylulose 5-phosphate <=> D-ribulose 5-phosphate (EC 5.1.3.1; RIBULP3EPIM-RXN)
   enzyme: ribulose-phosphate 3-epimerase, encoded by ITC1587_BCHR2_G05047, ITC1587_BCHR6_G15738, ITC1587_BCHR11_G33383
   follows step 12
5. D-ribulose 5-phosphate + ATP => H+ + D-ribulose-1,5-bisphosphate + ADP (EC 2.7.1.19; PHOSPHORIBULOKINASE-RXN)
   enzyme: phosphoribulokinase, encoded by ITC1587_BCHR2_G03973, ITC1587_BCHR4_G11152, ITC1587_BCHR5_G11976, ITC1587_BCHR1_G02136
   follows step 13
6. D-ribulose-1,5-bisphosphate + CO2 + H2O => 2 3-phospho-D-glycerate + 2 H+ (EC 4.1.1.39; RIBULOSE-BISPHOSPHATE-CARBOXYLASE-RXN)
   enzyme: ribulose bisphosphate carboxylase, encoded by ITC1587_BCHR2_G05112, ITC1587_BCHR10_G30654, ITC1587_BCHR6_G15641, ITC1587_BCHR6_G15702, ITC1587_BCHR7_G20048, ITC1587_BCHR6_G17084
7. 3-phospho-D-glycerate + ATP <=> 3-phospho-D-glyceroyl phosphate + ADP (EC 2.7.2.3; PHOSGLYPHOS-RXN)
   enzyme: phosphoglycerate kinase, encoded by ITC1587_BCHR6_G14799, ITC1587_BCHR11_G33677, ITC1587_BCHR4_G11614, ITC1587_BCHR5_G11693, ITC1587_BCHR8_G24957, ITC1587_BCHR1_G02323, ITC1587_BCHR2_G03324
8. 3-phospho-D-glyceroyl phosphate + NADPH + H+ => D-glyceraldehyde 3-phosphate + phosphate + NADP+ (EC 1.2.1.13; 1.2.1.13-RXN)
   enzyme: glyceraldehyde-3-phosphate dehydrogenase, encoded by ITC1587_BCHR5_G13403, ITC1587_BCHR5_G14389, ITC1587_BCHR10_G30019, ITC1587_BCHR6_G16228, ITC1587_BCHR11_G31815, ITC1587_BCHRUN_RANDOM_G37785, ITC1587_BCHR11_G32494, ITC1587_BCHR11_G32719, ITC1587_BCHR11_G33739, ITC1587_BCHR11_G34023, ITC1587_BCHR7_G18871, ITC1587_BCHR5_G11683, ITC1587_BCHR8_G24959, ITC1587_BCHR9_G25261, ITC1587_BCHR2_G03321
9. D-glyceraldehyde 3-phosphate <=> glycerone phosphate (EC 5.3.1.1; TRIOSEPISOMERIZATION-RXN)
   enzyme: triose-phosphate isomerase, encoded by ITC1587_BCHR5_G14694, ITC1587_BCHR9_G27719, ITC1587_BCHR3_G07898, ITC1587_BCHRUN_RANDOM_G37818, ITC1587_BCHR11_G34194, ITC1587_BCHR9_G25364
10. D-sedoheptulose 1,7-bisphosphate <=> glycerone phosphate + D-erythrose 4-phosphate (EC 4.1.2.13; SEDOBISALDOL-RXN)
   no enzyme is linked to this step in the database
11. H2O + D-sedoheptulose 1,7-bisphosphate => D-sedoheptulose 7-phosphate + phosphate (EC 3.1.3.37; SEDOHEPTULOSE-BISPHOSPHATASE-RXN)
   enzyme: sedoheptulose bisphosphatase, encoded by ITC1587_BCHR1_G01508
12. D-sedoheptulose 7-phosphate + D-glyceraldehyde 3-phosphate <=> D-ribose 5-phosphate + D-xylulose 5-phosphate (EC 2.2.1.1; 1TRANSKETO-RXN)
   enzyme: transketolase, encoded by ITC1587_BCHR9_G27338, ITC1587_BCHR3_G06195, ITC1587_BCHR3_G06200, ITC1587_BCHRUN_RANDOM_G36196, ITC1587_BCHR11_G31869, ITC1587_BCHRUN_RANDOM_G39504, ITC1587_BCHR1_G01735
13. D-ribose 5-phosphate <=> D-ribulose 5-phosphate (EC 5.3.1.6; RIB5PISOM-RXN)
   enzyme: ribose-5-phosphate isomerase, encoded by ITC1587_BCHR9_G25946, ITC1587_BCHR9_G27509, ITC1587_BCHR3_G08084, ITC1587_BCHR4_G08730, ITC1587_BCHR4_G08962, ITC1587_BCHR4_G09386, ITC1587_BCHR8_G21731, ITC1587_BCHR4_G09608, ITC1587_BCHR4_G09610, ITC1587_BCHR9_G25908

Genes (76): ITC1587_BCHR5_G13862, ITC1587_BCHR5_G14394, ITC1587_BCHR6_G15626, ITC1587_BCHR3_G06239, ITC1587_BCHR6_G16376, ITC1587_BCHRUN_RANDOM_G37374, ITC1587_BCHR11_G33290, ITC1587_BCHR8_G21572, ITC1587_BCHR8_G22099, ITC1587_BCHR11_G34387, ITC1587_BCHR8_G22223, ITC1587_BCHR8_G23218, ITC1587_BCHR10_G28448, ITC1587_BCHR5_G14457, ITC1587_BCHR11_G33666, ITC1587_BCHR8_G22127, ITC1587_BCHR1_G01480, ITC1587_BCHR9_G27338, ITC1587_BCHR3_G06195, ITC1587_BCHR3_G06200, ITC1587_BCHRUN_RANDOM_G36196, ITC1587_BCHR11_G31869, ITC1587_BCHRUN_RANDOM_G39504, ITC1587_BCHR1_G01735, ITC1587_BCHR2_G05047, ITC1587_BCHR6_G15738, ITC1587_BCHR11_G33383, ITC1587_BCHR2_G03973, ITC1587_BCHR4_G11152, ITC1587_BCHR5_G11976, ITC1587_BCHR1_G02136, ITC1587_BCHR2_G05112, ITC1587_BCHR10_G30654, ITC1587_BCHR6_G15641, ITC1587_BCHR6_G15702, ITC1587_BCHR7_G20048, ITC1587_BCHR6_G17084, ITC1587_BCHR6_G14799, ITC1587_BCHR11_G33677, ITC1587_BCHR4_G11614, ITC1587_BCHR5_G11693, ITC1587_BCHR8_G24957, ITC1587_BCHR1_G02323, ITC1587_BCHR2_G03324, ITC1587_BCHR5_G13403, ITC1587_BCHR5_G14389, ITC1587_BCHR10_G30019, ITC1587_BCHR6_G16228, ITC1587_BCHR11_G31815, ITC1587_BCHRUN_RANDOM_G37785, ITC1587_BCHR11_G32494, ITC1587_BCHR11_G32719, ITC1587_BCHR11_G33739, ITC1587_BCHR11_G34023, ITC1587_BCHR7_G18871, ITC1587_BCHR5_G11683, ITC1587_BCHR8_G24959, ITC1587_BCHR9_G25261, ITC1587_BCHR2_G03321, ITC1587_BCHR5_G14694, ITC1587_BCHR9_G27719, ITC1587_BCHR3_G07898, ITC1587_BCHRUN_RANDOM_G37818, ITC1587_BCHR11_G34194, ITC1587_BCHR9_G25364, ITC1587_BCHR1_G01508, ITC1587_BCHR9_G25946, ITC1587_BCHR9_G27509, ITC1587_BCHR3_G08084, ITC1587_BCHR4_G08730, ITC1587_BCHR4_G08962, ITC1587_BCHR4_G09386, ITC1587_BCHR8_G21731, ITC1587_BCHR4_G09608, ITC1587_BCHR4_G09610, ITC1587_BCHR9_G25908
